Organism: Homo sapiens
Evidence: text mining, prediction, high-throughput screens or automatic expansion of pathway diagrams; not curated as such by hand

Text-mined or predicted regulation:
- Transcription factors without a cited paper, each regulates transcription of [this gene product]: CEBPA, CTCF, E2F1, FOXA1, TFAP2C [PAZAR, DoRothEA confidence D]

Target: ROPN1
Identifier: Q9HAT0
Protein name: Ropporin-1A